One subsystem of AGORA2 Collinsella aerofaciens ERR2230127, a genome-scale metabolic model of Collinsella aerofaciens ERR2230127, version 2.01: 9 reactions and 13 genes.

1. Carbamoyl-Phosphate Synthase (Glutamine-Hydrolysing), EC 6.3.5.5
   2 ATP + L-glutamine + H2O + Bicarbonate → 2 ADP + Carbamoyl phosphate + L-glutamate + 2 H+ + phosphate  (cytosol)
   Genes: ERR2230127.contigs.RAST.CDS.505 and ERR2230127.contigs.RAST.CDS.506

2. aspartate carbamoyltransferase, EC 2.1.3.2
   L-aspartate + Carbamoyl phosphate → N-Carbamoyl-L-aspartate + H+ + phosphate  (cytosol)
   Genes: ERR2230127.contigs.RAST.CDS.1933

3. Dihydroorotase, EC 3.5.2.3
   (S)-dihydroorotate + H2O ⇌ N-Carbamoyl-L-aspartate + H+  (cytosol)
   Genes: ERR2230127.contigs.RAST.CDS.1934

4. CTP Synthase (Glutamine), EC 6.3.4.2
   ATP + L-glutamine + H2O + UTP → ADP + CTP + L-glutamate + 2 H+ + phosphate  (cytosol)
   Genes: ERR2230127.contigs.RAST.CDS.1697

5. dihydoorotic acid dehydrogenase (quinone8), EC 1.3.5.2
   (S)-dihydroorotate + Ubiquinone-8 → Orotate + Ubiquinol-8  (cytosol)
   Genes: ERR2230127.contigs.RAST.CDS.1935 and ERR2230127.contigs.RAST.CDS.1936

6. Orotidine-5-phosphate pyrophosphate phosphoribosyltransferase, EC 2.4.2.10
   Orotate + 5-Phospho-alpha-D-ribose 1-diphosphate → Orotidine 5-phosphate + Diphosphate  (cytosol)
   Genes: ERR2230127.contigs.RAST.CDS.1138

7. Orotidine-5-Phosphate Decarboxylase, EC 4.1.1.23
   H+ + Orotidine 5-phosphate → CO2 + UMP  (cytosol)
   Genes: ERR2230127.contigs.RAST.CDS.1937

8. dihydroorotic acid (menaquinone-8), EC 1.3.5.2
   (S)-dihydroorotate + Menaquinone 8 → Menaquinol 8 + Orotate  (cytosol)
   Genes: ERR2230127.contigs.RAST.CDS.1935 and ERR2230127.contigs.RAST.CDS.1936

9. yUMP synthetase, EC 4.2.1.70
   alpha-D-Ribose 5-phosphate + uracil ⇌ H2O + Pseudouridine 5-phosphate  (cytosol)
   Genes: (ERR2230127.contigs.RAST.CDS.1353 and ERR2230127.contigs.RAST.CDS.209) or (ERR2230127.contigs.RAST.CDS.588 and unknown genes and ERR2230127.contigs.RAST.CDS.2008)

Subsystem: Pyrimidine synthesis